Target: Rangap1
Organism: Mus musculus (translated from human by orthology)
Identifier: P46061
Protein name: Ran GTPase-activating protein 1

Regulation collected from pathway and interaction resources:
1. Ube2i (SUMO-conjugating enzyme UBC9) activates Rangap1 [BioGRID, DIP, HINT, HPRD, IntAct, Lit-BM-17, SPIKE, Wang; PMID 16194093, 16820290, 18706886, 20501649, 20719936, 9497385, 16732283, 11853669, 12924945, 14578449, 15931224, 17036045, 17353931, 18538659, 18691969, 21098080, 21139563, 22194619, 23395904, 25412743, 26496610, 26524494, 29773808, 31575873, 32780723, 33961781, 19549727, 21988832, 16713569]
2. Cdk1 (Cyclin-dependent kinase 1) activates Rangap1 [NetworKIN, PhosphoSite, RLIMS-P, SIGNOR, iPTMnet, phosphoELM; PMID 15037602, 17570479]
3. Cdk2 (Cyclin-dependent kinase 2) acts on Rangap1 [NetworKIN, dbPTM; PMID 17570479, 15037602]
4. Csnk2a1 (Casein kinase II subunit alpha) activates Rangap1 [HPRD, HPRD-phos, PhosphoPoint, PhosphoSite, SIGNOR, iPTMnet, phosphoELM; PMID 16428860, 18669648]
5. Myc (Myc proto-oncogene protein) activates Rangap1 [SPIKE; PMID 17093053]
6. Ar (Androgen receptor) regulates transcription of Rangap1 [HTRIdb; PMID 20610535]
7. Phosphorylation at Ser358 by Csnk2a1 [HPRD, KEA, PhosphoSite, SIGNOR, phosphoELM; PMID 16428860, 18669648]; Csnk2a2 [SIGNOR; PMID 16428860]
8. Phosphorylation at Thr411 by Cdk1 [KEA, PhosphoSite, RLIMS-P, SIGNOR, phosphoELM; PMID 15037602]; Cdk2 [PhosphoSite, dbPTM; PMID 15037602]; Ccnb1 [SIGNOR; PMID 15037602]
9. Phosphorylation at Ser430 by Cdk1 [KEA, SIGNOR; PMID 17570479, 15037602]; Ccnb1 [SIGNOR; PMID 15037602]
10. Phosphorylation at Ser444 by Cdk1 [PhosphoSite, SIGNOR; PMID 15037602]; Cdk2 [KEA, PhosphoSite; PMID 17570479]; Ccnb1 [SIGNOR; PMID 15037602]
11. Binding partners, no direction known: Gm49325 [HINT, HPRD, SPIKE; PMID 17099698, 17099700, 22194619, 26524494, 32786267, 34795231, 16620772, 9556629, 16189514]; Ipo8 [HPRD, SPIKE; PMID 9214382, 16713569]; Rangap1 [HINT, HPRD; PMID 11853669, 8146159]; Senp1 [BioGRID, HINT, Lit-BM-17; PMID 21930380, 25027693, 27344494, 27449295, 16553580, 17099698, 25412743]; Sumo1 [DIP, HINT, HPRD, InnateDB, IntAct, SPIKE, Wang; PMID 16732283, 20414307, 12924945, 15931224, 16194093, 16820290, 17000644, 17036045, 17099698, 17099700, 18093978, 19246003, 20501649, 22194619, 23395904, 34795231, 9497385, 10961991, 15576338, 16428860, 9019411, 9442102, 16189514]; Sumo2 [HINT, HPRD, SPIKE; PMID 17099698, 17099700, 22194619, 26524494, 32786267, 34795231, 16620772, 9556629, 16189514]; Sumo3 [HINT, HPRD, SPIKE; PMID 17099698, 17099700, 22194619, 26524494, 32786267, 34795231, 16620772, 9556629, 16189514]